EMBL GEMs Mycobacterium fragae DSM 45731: Starch and sucrose metabolism
Organism: Mycobacterium fragae DSM 45731
3 reactions and 3 genes.
The model file names no subsystems; reactions are grouped by the subsystem or pathway that their identifiers have in BiGG, VMH, KEGG or MetaCyc, so a group may be only a fragment of its pathway.

1. Beta-glucosidase (BGLA), EC 3.2.1.74
   H2O + Cellobiose => 2 D-Glucose  (cytosol)
   Genes: WP_085199466.1

2. Alpha glucosidase (MALT), EC 3.2.1.20
   H2O + Maltose => 2 D-Glucose  (cytosol)
   Genes: WP_085199529.1

3. Maltose phosphorylase (MPL), EC 2.4.1.8
   Maltose + Phosphate => D-Glucose + Beta D Glucose 1 phosphate  (cytosol)
   Genes: WP_085198435.1